Organism: Actinidia chinensis
Source: MapMan bin assignment (PLAZA 5.0)

Genes assigned to this bin (7):
Actinidia19897, Actinidia18964, Actinidia35061, Actinidia27957, Actinidia12949, Actinidia31919, Actinidia00440

MapMan bin: Lipid metabolism > sphingolipid biosynthesis > ceramide synthase (LOH)
Identifier: 5.4.6
Parent bin: Lipid metabolism > sphingolipid biosynthesis
